Cytoskeleton organisation > microtubular network > Kinesin microtubule-based motor protein activities
Oropetium thomaeum, MapMan bin assignment (PLAZA 5.0)

Identifier: 20.1.3
Parent bin: Cytoskeleton organisation > microtubular network
Child terms with annotated genes: Cytoskeleton organisation > microtubular network > Kinesin microtubule-based motor protein activities > motor protein (Kinesin-1) (2); Cytoskeleton organisation > microtubular network > Kinesin microtubule-based motor protein activities > motor protein (Kinesin-12) (5); Cytoskeleton organisation > microtubular network > Kinesin microtubule-based motor protein activities > motor protein (Kinesin-13) (3); Cytoskeleton organisation > microtubular network > Kinesin microtubule-based motor protein activities > motor protein (Kinesin-14) (16); Cytoskeleton organisation > microtubular network > Kinesin microtubule-based motor protein activities > motor protein (Kinesin-U) (2); Cytoskeleton organisation > microtubular network > Kinesin microtubule-based motor protein activities > motor protein (Kinesin-4) (2); Cytoskeleton organisation > microtubular network > Kinesin microtubule-based motor protein activities > motor protein (Kinesin-5) (3); Cytoskeleton organisation > microtubular network > Kinesin microtubule-based motor protein activities > motor protein (Kinesin-6) (1); Cytoskeleton organisation > microtubular network > Kinesin microtubule-based motor protein activities > motor protein (Kinesin-7) (9); Cytoskeleton organisation > microtubular network > Kinesin microtubule-based motor protein activities > motor protein (Kinesin-8) (2); Cytoskeleton organisation > microtubular network > Kinesin microtubule-based motor protein activities > motor protein (Kinesin-10) (4)

Cytoskeleton organisation > microtubular network > Kinesin microtubule-based motor protein activities > motor protein (Kinesin-1) (2):
Ot_Chr9_g13755, Ot_Chr5_g03113

Cytoskeleton organisation > microtubular network > Kinesin microtubule-based motor protein activities > motor protein (Kinesin-12) (5):
Ot_Chr10_g18130, Ot_Chr4_g07579, Ot_Chr4_g24566, Ot_Chr6_g08884, Ot_Chr7_g10415

Cytoskeleton organisation > microtubular network > Kinesin microtubule-based motor protein activities > motor protein (Kinesin-13) (3):
Ot_Chr3_g19528, Ot_Chr3_gn33834, Ot_Chr5_g02988

Cytoskeleton organisation > microtubular network > Kinesin microtubule-based motor protein activities > motor protein (Kinesin-14) (16):
Ot_Chr3_g17741, Ot_Chr6_g01998, Ot_Chr4_g21351, Ot_Chr6_g01778, Ot_Chr10_g21915, Ot_Chr7_g21949, Ot_Chr5_gn36168, Ot_Chr10_g18252, Ot_Chr2_g17649, Ot_Chr1_gn31253, Ot_Chr5_g05155, Ot_Chr4_g01074, Ot_Chr3_g12466, Ot_Chr3_g09713, Ot_Chr2_g17133, Ot_Chr6_g22733

Cytoskeleton organisation > microtubular network > Kinesin microtubule-based motor protein activities > motor protein (Kinesin-U) (2):
Ot_Chr10_gn30051, Ot_Chr4_g00112

Cytoskeleton organisation > microtubular network > Kinesin microtubule-based motor protein activities > motor protein (Kinesin-4) (2):
Ot_Chr1_g04172, Ot_Chr2_gn32210

Cytoskeleton organisation > microtubular network > Kinesin microtubule-based motor protein activities > motor protein (Kinesin-5) (3):
Ot_Chr4_g00913, Ot_Chr5_g15372, Ot_Chr9_g14481

Cytoskeleton organisation > microtubular network > Kinesin microtubule-based motor protein activities > motor protein (Kinesin-6) (1):
Ot_Chr1_g25699

Cytoskeleton organisation > microtubular network > Kinesin microtubule-based motor protein activities > motor protein (Kinesin-7) (9):
Ot_Chr9_g14563, Ot_Chr1_gn31565, Ot_Chr6_g20865, Ot_Chr2_gn32088, Ot_Chr2_gn32542, Ot_Chr5_g05267, Ot_Chr1_g21608, Ot_Chr6_g12229, Ot_Chr1_g04382

Cytoskeleton organisation > microtubular network > Kinesin microtubule-based motor protein activities > motor protein (Kinesin-8) (2):
Ot_Chr3_g19419, Ot_Chr4_g07718

Cytoskeleton organisation > microtubular network > Kinesin microtubule-based motor protein activities > motor protein (Kinesin-10) (4):
Ot_Chr10_g16839, Ot_Chr1_gn30567, Ot_Chr5_g04887, Ot_Un141_g04592
